Cytoskeleton organisation > actin and tubulin folding > CCT chaperonin folding complex
Marchantia polymorpha, MapMan bin assignment (MapMan store resource 538)

Identifier: 20.3.1
Parent bin: Cytoskeleton organisation > actin and tubulin folding
Child terms with annotated genes: Cytoskeleton organisation > actin and tubulin folding > CCT chaperonin folding complex > subunit alpha (CCT1) (1); Cytoskeleton organisation > actin and tubulin folding > CCT chaperonin folding complex > subunit beta (CCT2) (1); Cytoskeleton organisation > actin and tubulin folding > CCT chaperonin folding complex > subunit gamma (CCT3) (1); Cytoskeleton organisation > actin and tubulin folding > CCT chaperonin folding complex > subunit delta (CCT4) (1); Cytoskeleton organisation > actin and tubulin folding > CCT chaperonin folding complex > subunit epsilon (CCT5) (1); Cytoskeleton organisation > actin and tubulin folding > CCT chaperonin folding complex > subunit zeta (CCT6) (1); Cytoskeleton organisation > actin and tubulin folding > CCT chaperonin folding complex > subunit eta (CCT7) (1); Cytoskeleton organisation > actin and tubulin folding > CCT chaperonin folding complex > subunit theta (CCT8) (1)

Cytoskeleton organisation > actin and tubulin folding > CCT chaperonin folding complex > subunit alpha (CCT1) (1):
- mapoly0099s0028

Cytoskeleton organisation > actin and tubulin folding > CCT chaperonin folding complex > subunit beta (CCT2) (1):
mapoly0071s0007

Cytoskeleton organisation > actin and tubulin folding > CCT chaperonin folding complex > subunit gamma (CCT3) (1):
mapoly0009s0121

Cytoskeleton organisation > actin and tubulin folding > CCT chaperonin folding complex > subunit delta (CCT4) (1):
mapoly0047s0069

Cytoskeleton organisation > actin and tubulin folding > CCT chaperonin folding complex > subunit epsilon (CCT5) (1):
mapoly0051s0088

Cytoskeleton organisation > actin and tubulin folding > CCT chaperonin folding complex > subunit zeta (CCT6) (1):
mapoly0013s0040

Cytoskeleton organisation > actin and tubulin folding > CCT chaperonin folding complex > subunit eta (CCT7) (1):
- mapoly0156s0015

Cytoskeleton organisation > actin and tubulin folding > CCT chaperonin folding complex > subunit theta (CCT8) (1):
- mapoly0052s0054
